Organism: Chenopodium quinoa
Source: MapMan bin assignment (PLAZA 5.0)

Genes assigned to this bin (2):
- LOC110699579 (60S ribosomal protein L28-1-like)
- LOC110738150 (60S ribosomal protein L28-1-like)

MapMan bin: Protein biosynthesis > ribosome biogenesis > large ribosomal subunit (LSU) > LSU proteome > component RPL28
Identifier: 17.1.2.1.29
Parent bin: Protein biosynthesis > ribosome biogenesis > large ribosomal subunit (LSU) > LSU proteome
